Pyridoxal 5'-phosphate salvage in Dendrobium catenatum

Class: Cofactor metabolism. Proteins placed by automatic annotation (unreviewed entries).

Other members. Genes: PPOX2 (MA16_Dca010363, A0A2I0X825)
